Regulon: BnaC07g49430D targets
Species: Brassica napus
Database: PlantRegMap
Method: promoter motif matches that lie in conserved elements or pass the FunTFBS conservation filter

Targets with a functional binding site (FunTFBS) (13):
BnaA04g11740D BnaA04g11750D BnaA06g07540D BnaA06g09010D BnaA08g07010D BnaA09g49660D BnaC04g21130D BnaC05g17170D BnaC07g12640D BnaC07g35140D BnaC08g20000D BnaC09g39080D BnaCnng03710D
